Gut microbiome atlas model msp_1861: Riboflavin metabolism
Organism: unclassified Fusobacterium (metagenomic species pangenome msp_1861)
7 reactions.
The model file names no subsystems; reactions are grouped by the subsystem or pathway that their identifiers have in BiGG, VMH, KEGG or MetaCyc, so a group may be only a fragment of its pathway.

1. 2,5-Diamino-6-hydroxy-4-(5-phosphoribosylamino)-pyrimidine (rxn02475), EC 3.5.4.26
   H2O + H+ + 2,5-Diamino-6-(5'-phosphoribosylamino)-4-pyrimidineone -> NH3 + 5-Amino-6--5-phosphoribosylaminouracil  (cytosol)

2. 5-amino-6-(5-phosphoribitylamino)uracil:NADP+ 1'-oxidoreductase (rxn02474), EC 1.1.1.193
   NADPH + H+ + 5-Amino-6--5-phosphoribosylaminouracil -> NADP + 5-Amino-6--5-phosphoribitylaminouracil  (cytosol)

3. pyrimidine phosphatase (rxn05039), EC 3.1.3.-
   H2O + 5-Amino-6--5-phosphoribitylaminouracil -> Phosphate + H+ + 4--1-D-Ribitylamino-5-aminouracil  (cytosol)

4. 6,7-Dimethyl-8-(1-D-ribityl)lumazine:6,7-dimethyl-8-(1-D-ribityl) (rxn03080), EC 2.5.1.9
   4--1-D-Ribitylamino-5-aminouracil + 3-4-dihydroxy-2-butanone4-phosphate <-> 2 H2O + Phosphate + H+ + 6-7-Dimethyl-8--1-D-ribityllumazine  (cytosol)

5. ATP:FMN adenylyltransferase (rxn00122), EC 2.7.7.2
   ATP + FMN -> PPi + FAD  (cytosol)

6. Riboflavin-5-phosphate phosphohydrolase (acid optimum) (rxn00391), EC 3.1.3.2
   H2O + FMN -> Phosphate + H+ + Riboflavin  (cytosol)

7. ATP:riboflavin 5'-phosphotransferase (rxn00392), EC 2.7.1.26
   ATP + Riboflavin -> ADP + FMN  (cytosol)